A KEGG organism pathway
Organism: Bos taurus (cow) (Eukaryotes > Animals > Mammals > Artiodactyla)
The steps and any description are KEGG's general ones. This genome's genes are matched to them by orthology.

[Interactions and regulation (reference wiring, genes placed by orthology)]
  EGF activates EGFR group (EGFR, PDGFRA, PDGFRB, KIT, INSR).
  EGFR group activates GRB2, SHC1 group (SHC1, SHC3, SHC4, SHC2), GAB1/GAB2, PTPN11B/PTPN11 and PIK3CA group (PIK3CA, PIK3CD, PIK3CB, PIK3CG, PIK3R1, PIK3R2, PIK3R3, PIK3R5).
  SHC1 group activates SOS2/SOS1.
  SOS2/SOS1 activates HRAS group (HRAS, KRAS, NRAS, MRAS, RRAS, RRAS2, 100847184 [HRAS]).
  HRAS group activates RALGDS.
  RALGDS activates RALA/RALB.
  RALA/RALB activates PLD1/PLD2.
  PLD1/PLD2 activates Phosphatidate.
  Phosphatidate activates MTOR, SPHK2/SPHK1, RAF1 and PIP5K1A/PIP5K1C/PIP5K1B.
  RAF1 activates MAP2K1/MAP2K2/101905399 [MAP2K1] by phosphorylation.
  MAP2K1/MAP2K2/101905399 [MAP2K1] activates MAPK1/MAPK3 by phosphorylation.
  SPHK2/SPHK1 activates Sphingosine 1-phosphate.
  PIP5K1A/PIP5K1C/PIP5K1B activates 1-Phosphatidyl-D-myo-inositol 4,5-bisphosphate.
  1-Phosphatidyl-D-myo-inositol 4,5-bisphosphate activates PLD1/PLD2.
  GRB2 activates SOS2/SOS1.
  PTPN11B/PTPN11 activates SOS2/SOS1.
  GAB1/GAB2 activates SOS2/SOS1.
  PIK3CA group activates Phosphatidylinositol-3,4,5-trisphosphate.
  Phosphatidylinositol-3,4,5-trisphosphate activates AKT3/AKT1/AKT2, ARF2/ARF1/ARF6 and RHOA.
  AKT3/AKT1/AKT2 inhibits TSC1/TSC2 by phosphorylation.
  TSC1/TSC2 inhibits RHEB.
  RHEB activates MTOR.
  RHOA activates PLD1/PLD2.
  ARF2/ARF1/ARF6 activates PLD1/PLD2.
  PDGFA group (PDGFA, PDGFB, PDGFD, PDGFC) activates EGFR group.
  KITLG activates EGFR group.
  INS activates EGFR group.
  PLCG1/PLCG2 activates D-myo-Inositol 1,4,5-trisphosphate and Diacylglycerol.
  Diacylglycerol activates PRKCA.
  PRKCA activates PLD1/PLD2.
  F2 activates AGTR1 group (AGTR1, F2R, GRM1, GRM2, GRM3, GRM4, GRM5, GRM6, GRM7, GRM8, AVPR1A, AVPR1B, AVPR2, LPAR1, LPAR2, LPAR3, LPAR4, LPAR5, LPAR6, PTGFR, CXCR1, CXCR2).
  AGTR1 group indirectly activates PLCB4 group (PLCB4, PLCB1, PLCB2, PLCB3).
  AGTR1 group activates GNA12, GNA13 and GNAS.
  GNA12 activates PTK2B.
  PTK2B activates RHOA.
  PLCB4 group activates Diacylglycerol.
  GNAS activates ADCY1 group (ADCY1, ADCY2, ADCY3, ADCY4, ADCY5, ADCY6, ADCY7, ADCY8, ADCY9).
  ADCY1 group activates 3',5'-Cyclic AMP.
  3',5'-Cyclic AMP activates RAPGEF3/RAPGEF4.
  RAPGEF3/RAPGEF4 activates RRAS/RRAS2.
  RRAS/RRAS2 activates PLD1/PLD2.
  GNA13 activates PIK3CG/PIK3R5/PIK3R6.
  PIK3CG/PIK3R5/PIK3R6 activates Phosphatidylinositol-3,4,5-trisphosphate.
  Phosphatidylinositol-3,4,5-trisphosphate activates CYTH1 group (CYTH1, CYTH4, CYTH3, CYTH2).
  CYTH1 group activates ARF2/ARF1.
  ARF2/ARF1 activates PLD1/PLD2.
  AGT activates AGTR1 group.
  100300716 [IGH] group (100300716 [IGH], 100300806 [IGH], 104968484 [IGH], 524810 [IGH]) activates FCER1A/MS4A2/FCER1G.
  FCER1A/MS4A2/FCER1G activates FYN and SYK.
  FYN activates GAB2 by phosphorylation.
  GAB2 activates PIK3CA group.
  SYK activates GAB2 by phosphorylation.
  AVP activates AGTR1 group.
  Prostaglandin F2alpha activates AGTR1 group.
  1-Acyl-sn-glycerol 3-phosphate activates AGTR1 group.
  L-Glutamate activates AGTR1 group.
  CXCL8 activates AGTR1 group.

[Genes]
  PIP5K1A (100125224): phosphatidylinositol 4-phosphate 5-kinase type-1 alpha [K00889; EC 2.7.1.68]
  PIP5K1C (508819): phosphatidylinositol 4-phosphate 5-kinase type-1 gamma [K00889; EC 2.7.1.68]
  PIP5K1B (537654): phosphatidylinositol 4-phosphate 5-kinase type-1 beta isoform X5 [K00889; EC 2.7.1.68]
  DGKK (107132066): diacylglycerol kinase kappa [K00901; EC 2.7.1.107]
  DGKA (506348): diacylglycerol kinase alpha [K00901; EC 2.7.1.107]
  DGKZ (511887): diacylglycerol kinase zeta [K00901; EC 2.7.1.107]
  DGKD (513389): diacylglycerol kinase delta [K00901; EC 2.7.1.107]
  DGKQ (518371): diacylglycerol kinase theta [K00901; EC 2.7.1.107]
  DGKG (518523): diacylglycerol kinase gamma isoform X1 [K00901; EC 2.7.1.107]
  DGKI (530095): diacylglycerol kinase iota isoform X1 [K00901; EC 2.7.1.107]
  DGKB (537171): diacylglycerol kinase beta [K00901; EC 2.7.1.107]
  DGKH (537533): diacylglycerol kinase eta isoform X4 [K00901; EC 2.7.1.107]
  DGKE (538147): diacylglycerol kinase epsilon [K00901; EC 2.7.1.107]
  PIK3CA (282306): phosphatidylinositol 4,5-bisphosphate 3-kinase catalytic subunit alpha isoform [K00922; EC 2.7.1.153]
  PIK3CD (504531): phosphatidylinositol 4,5-bisphosphate 3-kinase catalytic subunit delta isoform [K00922; EC 2.7.1.153]
  PIK3CB (517948): phosphatidylinositol 4,5-bisphosphate 3-kinase catalytic subunit beta isoform [K00922; EC 2.7.1.153]
  PIK3CG (530001): phosphatidylinositol 4,5-bisphosphate 3-kinase catalytic subunit gamma isoform [K00922, K21289; EC 2.7.1.153, 2.7.1.153]
  101905992: uncharacterized protein LOC101905992 isoform X1 [K01080; EC 3.1.3.4, 3.1.3.113, 3.1.3.114, 3.1.3.115]
  PLPP2 (504545): phospholipid phosphatase 2 precursor [K01080; EC 3.1.3.4, 3.1.3.113, 3.1.3.114, 3.1.3.115]
  PLPP1 (617172): phospholipid phosphatase 1 [K01080; EC 3.1.3.4, 3.1.3.113, 3.1.3.114, 3.1.3.115]
  PLPP3 (617707): phospholipid phosphatase 3 [K01080; EC 3.1.3.4, 3.1.3.113, 3.1.3.114, 3.1.3.115]
  PLD1 (514554): phospholipase D1 [K01115; EC 3.1.4.4]
  PLD2 (522159): phospholipase D2 [K01115; EC 3.1.4.4]
  PLCG1 (281987): 1-phosphatidylinositol 4,5-bisphosphate phosphodiesterase gamma-1 [K01116; EC 3.1.4.11]
  F2 (280685): prothrombin precursor [K01313; EC 3.4.21.5]
  DNM3 (506315): dynamin-3 [K01528; EC 3.6.5.5]
  DNM1 (508794): dynamin-1 [K01528; EC 3.6.5.5]
  DNM2 (511691): dynamin-2 [K01528, K23484; EC 3.6.5.5, 3.6.5.5]
  PIK3R1 (282307): phosphatidylinositol 3-kinase regulatory subunit alpha [K02649]
  PIK3R2 (282308): phosphatidylinositol 3-kinase regulatory subunit beta [K02649]
  PIK3R3 (286865): phosphatidylinositol 3-kinase regulatory subunit gamma [K02649]
  PIK3R5 (614838): phosphoinositide 3-kinase regulatory subunit 5 isoform X3 [K02649, K21290]
  PRKCA (282001): protein kinase C alpha type [K02677; EC 2.7.11.13]
  HRAS (100298939): GTPase HRas isoform 1 [K02833]
  100847184: GTPase HRas-like [K02833]
  SOS2 (100138040): son of sevenless homolog 2 [K03099]
  SOS1 (537682): son of sevenless homolog 1 isoform X1 [K03099]
  F2R (526585): proteinase-activated receptor 1 precursor [K03914]
  AGTR1 (281607): type-1 angiotensin II receptor [K04166]
  CXCR1 (281863): C-X-C chemokine receptor type 2 [K04175]
  AVPR1A (538439): vasopressin V1a receptor [K04226]
  AVPR1B (282861): vasopressin V1b receptor [K04227]
  AVPR2 (281642): vasopressin V2 receptor [K04228]
  PTGFR (282020): prostaglandin F2-alpha receptor [K04262]
  LPAR6 (782518): lysophosphatidic acid receptor 6 [K04273]
  LPAR4 (539738): lysophosphatidic acid receptor 4 [K04275]
  LPAR1 (281136): lysophosphatidic acid receptor 1 [K04289]
  LPAR2 (509748): lysophosphatidic acid receptor 2 [K04291]
  LPAR3 (532829): lysophosphatidic acid receptor 3 [K04294]
  GNA12 (515159): guanine nucleotide-binding protein subunit alpha-12 [K04346]
  RAPGEF4 (537312): rap guanine nucleotide exchange factor 4 [K04351]
  EGF (530315): LOW QUALITY PROTEIN: pro-epidermal growth factor [K04357]
  PDGFA (505908): platelet-derived growth factor subunit A precursor [K04359]
  EGFR (407217): epidermal growth factor receptor [K04361; EC 2.7.10.1]
  PDGFRA (282301): platelet-derived growth factor receptor alpha precursor [K04363; EC 2.7.10.1]
  GRB2 (535298): growth factor receptor-bound protein 2 [K04364]
  RAF1 (521196): RAF proto-oncogene serine/threonine-protein kinase [K04366; EC 2.7.11.1]
  101905399: LOW QUALITY PROTEIN: dual specificity mitogen-activated protein kinase kinase 1-like [K04368; EC 2.7.12.2]
  MAP2K1 (533199): dual specificity mitogen-activated protein kinase kinase 1 [K04368; EC 2.7.12.2]
  MAP2K2 (510434): dual specificity mitogen-activated protein kinase kinase 2 [K04369; EC 2.7.12.2]
  MAPK1 (327672): mitogen-activated protein kinase 1 [K04371; EC 2.7.11.24]
  MAPK3 (531391): mitogen-activated protein kinase 3 [K04371; EC 2.7.11.24]
  AKT3 (100137872): RAC-gamma serine/threonine-protein kinase [K04456; EC 2.7.11.1]
  AKT1 (280991): RAC-alpha serine/threonine-protein kinase [K04456; EC 2.7.11.1]
  AKT2 (534923): RAC-beta serine/threonine-protein kinase [K04456; EC 2.7.11.1]
  RHOA (338049): transforming protein RhoA [K04513]
  INS (280829): insulin preproprotein [K04526]
  INSR (408017): insulin receptor isoform X1 [K04527; EC 2.7.10.1]
  GRM1 (540485): metabotropic glutamate receptor 1 [K04603]
  GRM5 (100336861): metabotropic glutamate receptor 5 isoform X1 [K04604]
  GRM2 (519904): metabotropic glutamate receptor 2 precursor [K04605]
  GRM3 (541056): metabotropic glutamate receptor 3 precursor [K04606]
  GRM4 (790333): metabotropic glutamate receptor 4 isoform X1 [K04607]
  GRM6 (529656): metabotropic glutamate receptor 6 [K04608]
  GRM7 (535362): metabotropic glutamate receptor 7 precursor [K04609]
  GRM8 (538360): metabotropic glutamate receptor 8 [K04610]
  GNAS (281793): SCG6 (secretogranin VI) isoform SCG6 precursor [K04632]
  GNA13 (505611): guanine nucleotide-binding protein subunit alpha-13 [K04639]
  SPHK2 (533103): sphingosine kinase 2 isoform X2 [K04718; EC 2.7.1.91]
  SPHK1 (618605): sphingosine kinase 1 isoform X3 [K04718; EC 2.7.1.91]
  CXCR2 (782719): C-X-C chemokine receptor type 2 [K05050]
  PDGFRB (527165): platelet-derived growth factor receptor beta precursor [K05089; EC 2.7.10.1]
  KIT (280832): mast/stem cell growth factor receptor Kit precursor [K05091; EC 2.7.10.1]
  AVP (280728): vasopressin-neurophysin 2-copeptin preproprotein [K05242]
  PDGFD (525931): platelet-derived growth factor D [K05450]
  PDGFC (613787): platelet-derived growth factor C isoform X1 [K05450]
  KITLG (281885): kit ligand precursor [K05461]
  FYN (527263): tyrosine-protein kinase Fyn [K05703; EC 2.7.10.2]
  SYK (515515): tyrosine-protein kinase SYK [K05855; EC 2.7.10.2]
  PLCB4 (281985): 1-phosphatidylinositol 4,5-bisphosphate phosphodiesterase beta-4 [K05858; EC 3.1.4.11]
  PLCB1 (287026): 1-phosphatidylinositol 4,5-bisphosphate phosphodiesterase beta-1 [K05858; EC 3.1.4.11]
  PLCB2 (508888): 1-phosphatidylinositol 4,5-bisphosphate phosphodiesterase beta-2 [K05858; EC 3.1.4.11]
  PLCB3 (515669): 1-phosphatidylinositol 4,5-bisphosphate phosphodiesterase beta-3 [K05858; EC 3.1.4.11]
  PLCG2 (100337091): 1-phosphatidylinositol 4,5-bisphosphate phosphodiesterase gamma-2 [K05859; EC 3.1.4.11]
  PTK2B (541008): protein-tyrosine kinase 2-beta [K05871; EC 2.7.10.2]
  SHC1 (507196): SHC-transforming protein 1 isoform b [K06279]
  SHC3 (512696): SHC-transforming protein 3 isoform X3 [K06279, K17448]
  SHC4 (524734): SHC-transforming protein 4 [K06279, K17449]
  SHC2 (533455): SHC-transforming protein 2 [K06279, K17447]
  100300716: immunoglobulin heavy variable 4-38-2 [K06856]
  100300806: immunoglobulin heavy variable 4-59 isoform X1 [K06856]
  104968484: immunoglobulin heavy variable 4-59 [K06856]
  524810: IgM precursor [K06856]
  MTOR (100139219): serine/threonine-protein kinase mTOR [K07203; EC 2.7.11.1]
  TSC1 (533440): hamartin isoform X1 [K07206]
  TSC2 (504985): tuberin isoform X9 [K07207]
  RHEB (528204): GTP-binding protein Rheb [K07208]
  PTPN11B (526769): tyrosine-protein phosphatase non-receptor type 11 isoform X8 [K07293; EC 3.1.3.48]
  PTPN11 (533590): tyrosine-protein phosphatase non-receptor type 11 isoform X3 [K07293; EC 3.1.3.48]
  KRAS (541140): GTPase KRas [K07827]
  NRAS (506322): GTPase NRas [K07828]
  RRAS (616503): ras-related protein R-Ras [K07829]
  RRAS2 (519269): ras-related protein R-Ras2 [K07830]
  MRAS (540803): ras-related protein M-Ras [K07831]
  RALA (538477): ras-related protein Ral-A [K07834]
  RALB (505238): ras-related protein Ral-B [K07835]
  ARF2 (282601): ADP-ribosylation factor 2 [K07937]
  ARF1 (338058): ADP-ribosylation factor 1 [K07937]
  ARF6 (100294979): ADP-ribosylation factor 6 [K07941]
  FCER1G (282226): high affinity immunoglobulin epsilon receptor subunit gamma precursor [K07983]
  RAPGEF3 (535383): rap guanine nucleotide exchange factor 3 [K08014]
  ADCY1 (281601): adenylate cyclase type 1 [K08041; EC 4.6.1.1]
  ADCY2 (510708): adenylate cyclase type 2 [K08042; EC 4.6.1.1]
  ADCY3 (535603): adenylate cyclase type 3 [K08043; EC 4.6.1.1]
  ADCY4 (788151): adenylate cyclase type 4 [K08044; EC 4.6.1.1]
  ADCY5 (505740): adenylate cyclase type 5 [K08045; EC 4.6.1.1]
  ADCY6 (509936): adenylate cyclase type 6 [K08046; EC 4.6.1.1]
  ADCY7 (281603): adenylate cyclase type 7 [K08047; EC 4.6.1.1]
  ADCY8 (535017): adenylate cyclase type 8 [K08048; EC 4.6.1.1]
  ADCY9 (525482): adenylate cyclase type 9 [K08049; EC 4.6.1.1]
  FCER1A (506783): high affinity immunoglobulin epsilon receptor subunit alpha precursor [K08089]
  MS4A2 (531987): high affinity immunoglobulin epsilon receptor subunit beta [K08090]
  GAB2 (529346): GRB2-associated-binding protein 2 isoform X3 [K08091]
  LPAR5 (507598): lysophosphatidic acid receptor 5 [K08390]
  RALGDS (513723): ral guanine nucleotide dissociation stimulator [K08732]
  GAB1 (540085): GRB2-associated-binding protein 1 [K09593]
  AGT (527114): angiotensinogen precursor [K09821]
  CXCL8 (280828): interleukin-8 precursor [K10030]
  AGPAT1 (282137): 1-acyl-sn-glycerol-3-phosphate acyltransferase alpha precursor [K13509; EC 2.3.1.51]
  AGPAT2 (512112): 1-acyl-sn-glycerol-3-phosphate acyltransferase beta precursor [K13509; EC 2.3.1.51]
  AGPAT3 (506607): 1-acyl-sn-glycerol-3-phosphate acyltransferase gamma [K13523; EC 2.3.1.51, 2.3.1.-]
  AGPAT4 (507456): 1-acyl-sn-glycerol-3-phosphate acyltransferase delta [K13523; EC 2.3.1.51, 2.3.1.-]
  PLA2G4B (505485): cytosolic phospholipase A2 beta [K16342; EC 3.1.1.4]
  PLA2G4F (522866): cytosolic phospholipase A2 zeta [K16342; EC 3.1.1.4]
  PLA2G4A (525072): cytosolic phospholipase A2 [K16342; EC 3.1.1.4]
  PLA2G4E (526364): cytosolic phospholipase A2 epsilon isoform X1 [K16342; EC 3.1.1.4]
  PLA2G4D (531209): cytosolic phospholipase A2 delta [K16342; EC 3.1.1.4]
  PDGFB (540106): platelet-derived growth factor subunit B precursor [K17386]
  CYTH1 (100141038): cytohesin-1 isoform X1 [K18441]
  CYTH4 (517887): cytohesin-4 [K18441]
  CYTH3 (618488): cytohesin-3 isoform X1 [K18441]
  CYTH2 (768035): cytohesin-2 [K18441]
  AGPAT5 (530414): 1-acyl-sn-glycerol-3-phosphate acyltransferase epsilon [K19007; EC 2.3.1.51]
  PIK3R6 (515621): phosphoinositide 3-kinase regulatory subunit 6 [K21290]

The pathway described above: Phospholipase D signaling pathway - Bos taurus (cow)
KEGG pathway bta04072
Class: Environmental Information Processing > Signal transduction

Phospholipase D (PLD) is an essential enzyme responsible for the production of the lipid second messenger phosphatidic acid (PA), which is involved in fundamental cellular processes, including membrane trafficking, actin cytoskeleton remodeling, cell proliferation and cell survival. PLD activity can be stimulated by a large number of cell surface receptors and is elaborately regulated by intracellular factors, including protein kinase C isoforms, small GTPases of the ARF, Rho and Ras families and the phosphoinositide, phosphatidylinositol 4,5-bisphosphate (PIP2). The PLD-produced PA activates signaling proteins and acts as a node within the membrane to which signaling proteins translocate. Several signaling proteins, including Raf-1 and mTOR, directly bind PA to mediate translocation or activation, respectively.
